# Chromatin organisation > nucleosome remodeling > CHD chromatin remodeling activities

Organism: Brassica rapa
Source: MapMan bin assignment (PLAZA 5.0)

Chromatin organisation > nucleosome remodeling > CHD chromatin remodeling activities > CHD1-type chromatin remodeling factor (CHR5) (1):
BraA09t36683Z

Chromatin organisation > nucleosome remodeling > CHD chromatin remodeling activities > CHD3-type chromatin remodeling factor (PKL/PKR) (3):
BraA01t00598Z BraA09t40986Z BraA09t37740Z

Identifier: 12.4.7
Parent bin: Chromatin organisation > nucleosome remodeling
Child terms with annotated genes: Chromatin organisation > nucleosome remodeling > CHD chromatin remodeling activities > CHD1-type chromatin remodeling factor (CHR5) (1); Chromatin organisation > nucleosome remodeling > CHD chromatin remodeling activities > CHD3-type chromatin remodeling factor (PKL/PKR) (3)
